Gut microbiome atlas model msp_1282: Arginine and proline metabolism
Organism: unclassified Oscillibacter (metagenomic species pangenome msp_1282)
13 reactions.
The model file names no subsystems; reactions are grouped by the subsystem or pathway that their identifiers have in BiGG, VMH, KEGG or MetaCyc, so a group may be only a fragment of its pathway.

- L-Arginine + H+ => CO2 + Agmatine in the cytosol. L-Arginine carboxy-lyase (EC 4.1.1.19), no gene assigned.
- H2O + Agmatine => NH3 + N-Carbamoylputrescine in the cytosol. Agmatine iminohydrolase (EC 3.5.3.12), no gene assigned.
- H2O + 2 H+ + N-Carbamoylputrescine => CO2 + NH3 + Putrescine in the cytosol. N-Carbamoylputrescine amidohydrolase (EC 3.5.1.53), no gene assigned.
- 2-Oxoglutarate + Putrescine <=> L-Glutamate + 4-Aminobutanal in the cytosol. putrescine:2-oxoglutarate aminotransferase (EC 2.6.1.29, 2.6.1.82), no gene assigned.
- Acetyl-CoA + L-Glutamate => CoA + H+ + N-Acetyl-L-glutamate in the cytosol. Acetyl-CoA:L-glutamate N-acetyltransferase (EC 2.3.1.1), no gene assigned.
- L-Glutamate + N-Acetylornithine <=> Ornithine + N-Acetyl-L-glutamate in the cytosol. N2-Acetyl-L-ornithine:L-glutamate N-acetyltransferase (EC 2.3.1.35), no gene assigned.
- H2O + NADP + 4-Aminobutanal => NADPH + 2 H+ + GABA in the cytosol. 4-Aminobutyraldehyde:NAD+ oxidoreductase (EC 1.2.1.3), no gene assigned.
- H2O + NAD + 4-Aminobutanal => NADH + 2 H+ + GABA in the cytosol. 4-aminobutanal:NAD+ 1-oxidoreductase (EC 1.2.1.19, 1.2.1.3), no gene assigned.
- H2O + 4-Guanidinobutanamide => NH3 + 4-Guanidinobutanoate in the cytosol. 4-Guanidinobutanamide amidohydrolase (EC 3.5.1.4), no gene assigned.
- NADP + Phosphate + 2-Acetamido-5-oxopentanoate <=> NADPH + n-acetylglutamyl-phosphate in the cytosol. N-Acetyl-L-glutamate-5-semialdehyde:NADP+ 5-oxidoreductase (EC 1.2.1.38), no gene assigned.
- H2O + NAD + N4-Acetylaminobutanal => NADH + 2 H+ + 4-Acetamidobutanoate in the cytosol. N4-Acetylaminobutanal:NAD+ oxidoreductase (EC 1.2.1.3), no gene assigned.
- H2O + NAD + gamma-glutamyl-gamma-butyraldehyde => NADH + 2 H+ + gamma-Glutamyl-GABA in the cytosol. rxn05126 (EC 1.2.1.-), no gene assigned.
- H2O + NADP + gamma-glutamyl-gamma-butyraldehyde => NADPH + 2 H+ + gamma-Glutamyl-GABA in the cytosol. gamma-glutamyl-gamma aminobutyric acid dehydrogenase (EC 1.2.1.-), no gene assigned.